DNA replication in Bicyclus anynana

Class: Genetic information processing. Proteins placed by automatic annotation (unreviewed entries).

Member: ribonucleoside-diphosphate reductase (EC 1.17.4.1). Genes: LOC112044769 (A0A6J1MUD1)
  a 2'-deoxyribonucleoside 5'-diphosphate + [thioredoxin]-disulfide + H2O = a ribonucleoside 5'-diphosphate + [thioredoxin]-dithiol [RHEA:23252]
